Hydrogen sulfide biosynthesis in Scytonema hofmannii PCC 7110

Class: Sulfur metabolism. Proteins placed by automatic annotation (unreviewed entries).

Sub-pathway: sulfite from sulfate
Step 1 of 3: sulfate adenylyltransferase (EC 2.7.7.4). Genes: sat (WA1_37360, A0A139X044)
  sulfate + ATP + H(+) = adenosine 5'-phosphosulfate + diphosphate [RHEA:18133]
Step 3 of 3: phosphoadenylyl-sulfate reductase (thioredoxin) (EC 1.8.4.8). Genes: cysH (WA1_02415, A0A139XH45)
  [thioredoxin]-disulfide + sulfite + adenosine 3',5'-bisphosphate + 2 H(+) = [thioredoxin]-dithiol + 3'-phosphoadenylyl sulfate [RHEA:11724]
